Glycerol Metabolism IV (Glycerophosphoglycerol) (SMP0528505, PW556932)

Organism: Citrobacter youngae ATCC 29220
Category: Metabolite Pathway / Metabolic
Propagated by homology from SMP0000934

Description
Glycerol metabolism starts with glycerol is introduced into the cytoplasm through a glycerol channel GlpF Glycerol is then phosphorylated through an ATP mediated glycerol kinase resulting in a Glycerol 3-phosphate. This compound can also be obtained through glycerophosphoglycerol reacting with water through a glycerophosphoryl diester phosphodiesterase producing a benzyl alcohol, a hydrogen ion and a glycerol 3-phosphate or the campound can be introduced into the cytoplasm through a glycerol-3-phosphate:phosphate antiporter. Glycerol 3-phosphate is then metabolized into a dihydroxyacetone phosphate in both aerobic or anaerobic conditions. In anaerobic conditions the metabolism is done through the reaction of glycerol 3-phosphate with a menaquinone mediated by a glycerol-3-phosphate dehydrogenase protein complex. In aerobic conditions, the metabolism is done through the reaction of glycerol 3-phosphate with ubiquinone mediated by a glycerol-3-phosphate dehydrogenase [NAD(P]+]. Dihydroxyacetone phosphate is then introduced into the fructose metabolism by turning a dihydroxyacetone into an isomer through a triosephosphate isomerase resulting in a D-glyceraldehyde 3-phosphate which in turn reacts with a phosphate through a NAD dependent Glyceraldehyde 3-phosphate dehydrogenase resulting in a glyceric acid 1,3-biphosphate. This compound is desphosphorylated by a phosphoglycerate kinase resulting in a 3-phosphoglyceric acid.This compound in turn can either react with a 2,3-bisphosphoglycerate-independent phosphoglycerate mutase or a 2,3-bisphosphoglycerate-independent phosphoglycerate mutase resulting in a 2-phospho-D-glyceric acid. This compound interacts with an enolase resulting in a phosphoenolpyruvic acid and water. Phosphoenolpyruvic acid can react either through a AMP driven phosphoenoylpyruvate synthase or a ADP driven pyruvate kinase protein complex resulting in a pyruvic acid. Pyruvic acid reacts with CoA through a NAD driven pyruvate dehydrogenase complex resulting in a carbon dioxide and a Acetyl-CoA which gets incorporated into the TCA cycle pathway.

Proteins
Glycerol-3-phosphate transporter; Alpha-2-macroglobulin; Fructose-1,6-bisphosphatase; D-ribose-binding periplasmic protein; Pyruvate kinase; Glycerophosphodiester phosphodiesterase; Glycerol-3-phosphate dehydrogenase; Phosphofructokinase; Aldolase; Glyceraldehyde-3-phosphate dehydrogenase; Xylulose kinase; Triosephosphate isomerase; Alpha-ribazole phosphatase; 3-deoxy-manno-octulosonate cytidylyltransferase; Phosphoenolpyruvate-protein phosphotransferase; Phosphocarrier protein HPr; PTS system N-acetylglucosamine-specific EIICBA component; Glucose-specific phosphotransferase enzyme IIA component

Genes in the diagram
CIT292_08936, CIT292_10240, ptsH

Compounds and other labels in the diagram
2-Phospho-D-glyceric acid; 3-Phosphoglyceric acid; Acetyl-CoA; Adenosine diphosphate; Adenosine monophosphate; Adenosine triphosphate; Benzyl alcohol; Calcium; Carbon dioxide; Coenzyme A; D-Glyceraldehyde 3-phosphate; Dihydroxyacetone phosphate; Fructose 1,6-bisphosphate; Fructose 6-phosphate; Glyceric acid 1,3-biphosphate; Glycerol; Glycerol 3-phosphate; Glycerophosphoglycerol; Hydrogen Ion; Magnesium; Menaquinol 8; menaquinone-8; NAD; NADH; Phosphate; Phosphoenolpyruvic acid; Protein; Pyruvic acid; Ubiquinol-1; Ubiquinone-1; Water; β-D-Glucose 6-phosphate

Reactions among these elements
1. Dihydroxyacetone phosphate <=> D-Glyceraldehyde 3-phosphate; catalyst: Triosephosphate isomerase, triosephosphate isomerase
2. D-Glyceraldehyde 3-phosphate + NAD => Glyceric acid 1,3-biphosphate + Phosphate + NADH; catalyst: Glyceraldehyde-3-phosphate dehydrogenase
3. Dihydroxyacetone phosphate + NADH + Hydrogen Ion <=> Glycerol 3-phosphate + NAD; catalyst: Glycerol-3-phosphate dehydrogenase
4. Fructose 6-phosphate + Phosphate => Fructose 1,6-bisphosphate + Water; catalyst: fructose-1,6-bisphosphatase
5. Phosphoenolpyruvic acid + Adenosine diphosphate + Hydrogen Ion => Adenosine triphosphate + Pyruvic acid; catalyst: pyruvate kinase, Pyruvate kinase
6. NAD + Coenzyme A + Pyruvic acid => Acetyl-CoA + Carbon dioxide + NADH